Lipoprotein biosynthesis (N-acyl transfer) in Citreimonas salinaria

Class: Protein modification. Proteins placed by automatic annotation (unreviewed entries).

Member: apolipoprotein N-acyltransferase (EC 2.3.1.269). Genes: lnt (SAMN05444340_10696, A0A1H3J876)
  N-terminal S-1,2-diacyl-sn-glyceryl-L-cysteinyl-[lipoprotein] + a glycerophospholipid = N-acyl-S-1,2-diacyl-sn-glyceryl-L-cysteinyl-[lipoprotein] + a 2-acyl-sn-glycero-3-phospholipid + H(+) [RHEA:48228]
